Organism: Triticum aestivum
Source: MapMan bin assignment (PLAZA 5.0)

Genes assigned to this bin (6):
- LOC123127807 (beta-1,3-galactosyltransferase GALT1-like)
- LOC123130721 (beta-1,3-galactosyltransferase GALT1)
- LOC123137559 (beta-1,3-galactosyltransferase GALT1-like)
- LOC123141554 (beta-1,3-galactosyltransferase GALT1-like)
- LOC123150071 (beta-1,3-galactosyltransferase GALT1)
- LOC123166171 (beta-1,3-galactosyltransferase GALT1)

MapMan bin: Protein modification > glycosylation > N-linked glycosylation > complex N-glycan maturation > beta-1,3-galactosyltransferase
Identifier: 18.1.1.6.9
Parent bin: Protein modification > glycosylation > N-linked glycosylation > complex N-glycan maturation
